C5-Branched dibasic acid metabolism - Gossypium arboreum (tree cotton)
KEGG pathway gab00660
Organism: Gossypium arboreum (tree cotton) (Eukaryotes > Plants > Eudicots > Mallow family)
Projected from a reference pathway through KEGG orthologs, so not all of it need apply to this organism.
Class: Metabolism > Carbohydrate metabolism

Isoleucine biosynthesis, pyruvate => 2-oxobutanoate (module M00535, partly present):
Step 1: Pyruvate => (R)-2-Methylmalate. Reaction R07399. No gene is listed for this step.
Step 2: (R)-2-Methylmalate <=> 2-Methylmaleate. (R)-2-Methylmalate <=> 2-Methylmaleate + H2O (R03896, EC 4.2.1.35). Catalysed by 3-isopropylmalate/(R)-2-methylmalate dehydratase large subunit: 108457374, 108457512, 108457514; 3-isopropylmalate/(R)-2-methylmalate dehydratase small subunit: 108474258, 108474648.
Step 3: 2-Methylmaleate <=> D-erythro-3-Methylmalate. 2-Methylmaleate + H2O <=> D-erythro-3-Methylmalate (R03898, EC 4.2.1.35). Catalysed by 3-isopropylmalate/(R)-2-methylmalate dehydratase large subunit: 108457374, 108457512, 108457514; 3-isopropylmalate/(R)-2-methylmalate dehydratase small subunit: 108474258, 108474648.
Step 4: D-erythro-3-Methylmalate <=> 2-Oxobutanoate. 2-Oxobutanoate + CO2 + NADH + H+ <=> D-erythro-3-Methylmalate + NAD+ (R00994, EC 1.1.1.85). Catalysed by 3-isopropylmalate dehydrogenase: 108489575.

Further reactions:
- Pyruvate => (S)-2-Acetolactate. (S)-2-Acetolactate + CO2 <=> 2 Pyruvate (R00226, EC 2.2.1.6). Catalysed by acetolactate synthase I/II/III large subunit: 108476256, 108489300; acetolactate synthase I/III small subunit: 108461551, 108474490, 108486967.
